Organism: Pseudohaemophilus paraphrohaemolyticus. Proteins placed by automatic annotation (unreviewed entries).

Member: anhydro-N-acetylmuramic acid kinase (EC 2.7.1.170). Genes: anmK (DPV92_04620, A0A369ZT38)
  1,6-anhydro-N-acetyl-beta-muramate + ATP + H2O = N-acetyl-D-muramate 6-phosphate + ADP + H(+) [RHEA:24952]
Member: N-acetylmuramic acid 6-phosphate etherase (EC 4.2.1.126). Genes: murQ (DPV92_04615, A0A369ZQT2)
  N-acetyl-D-muramate 6-phosphate + H2O = N-acetyl-D-glucosamine 6-phosphate + (R)-lactate [RHEA:26410]

Pathway: 1,6-anhydro-N-acetylmuramate degradation (amino-sugar metabolism) in Pseudohaemophilus paraphrohaemolyticus.
